Urea degradation in Yoonia vestfoldensis

Class: Nitrogen metabolism. Proteins placed by automatic annotation (unreviewed entries).

Sub-pathway: CO(2) and NH(3) from urea (urease route)
Step 1 of 1: urease (EC 3.5.1.5). Genes: ureB1 (LOKVESSMR4R_02736, A0A1Y0EEX8), ureC1 (LOKVESSMR4R_02735, A0A1Y0EF15), ureA (LOKVESSMR4R_02737, A0A1Y0EF96)
  urea + 2 H2O + H(+) = hydrogencarbonate + 2 NH4(+) [RHEA:20557]
